EMBL GEMs Rubellimicrobium mesophilum DSM 19309: Fatty Acid Metabolism
Organism: Rubellimicrobium mesophilum DSM 19309
4 reactions.
The model file names no subsystems; reactions are grouped by the subsystem or pathway that their identifiers have in BiGG, VMH, KEGG or MetaCyc, so a group may be only a fragment of its pathway.

1. FAO10
   ATP + 9 CoA + 7 FAD + 8 H2O + 8 NAD+ + Octadecenoate (n-C18:1) -> 9 Acetyl-CoA + AMP + 7 FADH2 + 8 H+ + 8 NADH + Diphosphate  (cytosol)

2. FAO11
   ATP + 8 CoA + 6 FAD + 7 H2O + Hexadecenoate (n-C16:1) + 7 NAD+ -> 8 Acetyl-CoA + AMP + 6 FADH2 + 7 H+ + 7 NADH + Diphosphate  (cytosol)

3. PLIPA1E180, EC 3.1.1.32
   H2O + Phosphatidylethanolamine (dioctadecanoyl, n-C18:0) -> 2-Acyl-sn-glycero-3-phosphoethanolamine (n-C18:0) + H+ + Octadecanoate (n-C18:0)  (cytosol)

4. Fatty acid oxidation (octadecanoate) (FAO3)
   ATP + 9 CoA + 8 FAD + 8 H2O + 8 NAD+ + Octadecanoate (n-C18:0) -> 9 Acetyl-CoA + AMP + 8 FADH2 + 8 H+ + 8 NADH + Diphosphate  (cytosol)